Glycine and Serine Metabolism in Neisseria gonorrhoeae FA 1090
Subsystem of EMBL GEMs Neisseria gonorrhoeae FA 1090, a genome-scale metabolic model of Neisseria gonorrhoeae FA 1090. It holds 10 reactions and 8 genes.
The model file names no subsystems; reactions are grouped by the subsystem or pathway that their identifiers have in BiGG, VMH, KEGG or MetaCyc, so a group may be only a fragment of its pathway.

1. D-serine dehydrogenase
   NADP+ + D-Serine ⇌ 2-Aminomalonate semialdehyde + H+ + NADPH  (cytosol)
   Genes: YP_208158.1

2. L-serine dehydrogenase, EC 1.1.1.276
   NADP+ + L-Serine ⇌ 2-Aminomalonate semialdehyde + H+ + NADPH  (cytosol)
   Genes: YP_208158.1

3. Phosphoglycerate dehydrogenase, EC 1.1.1.95
   3-Phospho-D-glycerate + NAD+ → 3-Phosphohydroxypyruvate + H+ + NADH  (cytosol)

4. Phosphoserine transaminase, EC 2.6.1.52
   3-Phosphohydroxypyruvate + L-Glutamate → 2-Oxoglutarate + O-Phospho-L-serine  (cytosol)
   Genes: YP_208349.1

5. Phosphoserine phosphatase (L-serine), EC 3.1.3.3
   H2O + O-Phospho-L-serine → Phosphate + L-Serine  (cytosol)
   Genes: YP_207959.1 or YP_208364.1 or YP_208520.1

6. Glycine hydroxymethyltransferase, reversible, EC 2.1.2.1
   L-Serine + 5,6,7,8-Tetrahydrofolate ⇌ Glycine + H2O + 5,10-Methylenetetrahydrofolate  (cytosol)
   Genes: YP_207979.1

7. Glycine C-acetyltransferase, EC 2.3.1.37
   Acetyl-CoA + Glycine ⇌ L-2-Amino-3-oxobutanoate + CoA  (cytosol)

8. L-serine deaminase, EC 4.3.1.19
   L-Serine → Ammonium + Pyruvate  (cytosol)
   Genes: YP_207597.1 or YP_208804.1

9. Sarcosine oxidase, EC 1.5.3.1
   H2O + O2 + Sarcosine → Formaldehyde + Glycine + Hydrogen peroxide  (cytosol)

10. D-serine deaminase, EC 4.3.1.18
   D-Serine → Ammonium + Pyruvate  (cytosol)
   Genes: YP_208804.1